Propanoyl-CoA degradation in Austwickia chelonae NBRC 105200

Class: Metabolic intermediate metabolism. Proteins placed by automatic annotation (unreviewed entries).

Sub-pathway: succinyl-CoA from propanoyl-CoA
Step 3 of 3: methylmalonyl-CoA mutase (EC 5.4.99.2). Genes: mutA (AUCHE_08_01550, K6W7U7)
  (R)-methylmalonyl-CoA = succinyl-CoA [RHEA:22888]
